Pathway: doxorubicin pharmacodynamics pathway
Species: Heterocephalus glaber
Database: Rat Genome Database Pathway Ontology annotations
Description: The pathway of doxorubicin-target interaction and of the biochemical or physiological responses to drug. Doxorubicin is used as a chemotherapeutic agent for the treatment of many cancers. Its use is restricted by the serious cardiotoxic effects it exerts. Genetic variations can cause differences in the response of the organism to the drug.
Identifier: PW:0001566
Parent terms: is a doxorubicin drug pathway
Evidence codes: ISO sequence orthology

Genes annotated directly (1):
- Top2b (DNA topoisomerase II beta): ISO PMID:25895646
